A KEGG organism pathway
Organism: Formosa bonchosmolovskayae (Prokaryotes > Bacteria > Bacteroidota > Formosa)
Projected from a reference pathway through KEGG orthologs, so not all of it need apply to this organism.
Only part of this genome's gene assignments is listed here.

## Reactions
  D-erythro-1-(Imidazol-4-yl)glycerol 3-phosphate => 3-(Imidazol-4-yl)-2-oxopropyl phosphate. D-erythro-1-(Imidazol-4-yl)glycerol 3-phosphate <=> 3-(Imidazol-4-yl)-2-oxopropyl phosphate + H2O (R03457, EC 4.2.1.19). Catalysed by imidazoleglycerol-phosphate dehydratase / histidinol-phosphatase: hisB (ACKC83_14765).
  3-(Imidazol-4-yl)-2-oxopropyl phosphate <=> L-Histidinol phosphate. L-Histidinol phosphate + 2-Oxoglutarate <=> 3-(Imidazol-4-yl)-2-oxopropyl phosphate + L-Glutamate (R03243, EC 2.6.1.9). Catalysed by histidinol-phosphate aminotransferase: hisC (ACKC83_14770).
  L-Histidinol phosphate => L-Histidinol. L-Histidinol phosphate + H2O <=> L-Histidinol + Orthophosphate (R03013, EC 3.1.3.15). Catalysed by imidazoleglycerol-phosphate dehydratase / histidinol-phosphatase: hisB.

This pathway is Histidine metabolism - Formosa bonchosmolovskayae.
KEGG pathway fbh00340
Class: Metabolism > Amino acid metabolism
